Organism: Planktothrix agardhii No.976, genome GCF_904830935.1 (Cyanobacteriota); 1 of 12 orthologous groups of one pathway present.

- TadD, Flp/Tad pilus assembly pilotin TadD, contains TPR repeats (COG5010): NMG88_RS01775 (WP_254035052.1, 1710 aa), NMG88_RS07920 (WP_254035290.1, 881 aa), NMG88_RS11365 (WP_227397917.1, 885 aa), NMG88_RS13270 (WP_254035511.1, 736 aa), NMG88_RS14555 (WP_227397877.1, 533 aa)
Not found in this genome: CpaA (COG4960), CpaB (COG3745), CpaC (COG4964), CpaE (COG4963), CpaF (COG4962), Flp (COG3847), RcpB (COG6008), TadB (COG4965), TadC (COG2064), TadE (COG4961), TadF (COG6007)

Pathway or system: Flp/Tad pili.
